Phosphatidylethanolamine biosynthesis in Mycobacterium shinjukuense

Class: Phospholipid metabolism. Proteins placed by automatic annotation (unreviewed entries).

Sub-pathway: phosphatidylethanolamine from CDP-diacylglycerol
Step 2 of 2: phosphatidylserine decarboxylase (EC 4.1.1.65). Genes: psd (MSHI_30050, A0A7I7MV69)
  a 1,2-diacyl-sn-glycero-3-phospho-L-serine + H(+) = a 1,2-diacyl-sn-glycero-3-phosphoethanolamine + CO2 [RHEA:20828]
